L-arabinose degradation IV in Microchloropsis gaditana
Subsystem of 16bestgem Nannochloropsis gaditana, a genome-scale metabolic model of Microchloropsis gaditana. It holds 3 reactions and 5 genes.

- glycolate + NAD+ <=> H+ + NADH + glyoxylate in the cytosol. Glycolate:NAD+ oxidoreductase, encoded by (Naga_100020g14) or (Naga_100004g132).
- acetyl-CoA + H2O + glyoxylate => H+ + (S)-malate + coenzyme A in the cytosol. malate synthase a, encoded by (Naga_100003g156) or (Naga_100102g16) or (Naga_100013g96).
- L-Arabinofuranose <=> L-Arabinose in the cytosol. RXN-14809, no gene assigned.